L-tyrosine biosynthesis in Carboxydothermus islandicus

Class: Amino-acid biosynthesis. Proteins placed by automatic annotation (unreviewed entries).

Sub-pathway: (4-hydroxyphenyl)pyruvate from prephenate (NAD(+) route)
Step 1 of 1: prephenate dehydrogenase (EC 1.3.1.12). Genes: ciss_08270 (A0A1L8D177)
  prephenate + NAD(+) = 3-(4-hydroxyphenyl)pyruvate + CO2 + NADH [RHEA:13869]
